One subsystem of AGORA2 Prevotella multiformis DSM 16608, a genome-scale metabolic model of Prevotella multiformis DSM 16608, version 2.01: 6 reactions and 2 genes.
Reactions are grouped by the subsystem they have in other AGORA2 strains.

- 2-Oxoglutarate + L-isoleucine ⇌ 3-methyl-2-oxopentanoate + L-glutamate in the cytoplasm. Isoleucine Transaminase (EC 2.6.1.42), encoded by HMPREF9141_RS10385. Rhea 24804; KEGG R02199; MetaNetX MNXR96228.
- 3-methyl-2-oxopentanoate + Coenzyme A + Nicotinamide adenine dinucleotide → 2-methylbutanoyl-CoA(4-) + Carbon dioxide + Nicotinamide adenine dinucleotide - reduced in the cytoplasm. 2-oxoisovalerate dehydrogenase (acylating; 3-methyl-2-oxopentanoate) (EC 1.2.1.25), no gene assigned. MetaNetX MNXR79602.
- 2-Oxoglutarate + L-leucine ⇌ 4-methyl-2-oxopentanoate + L-glutamate in the cytoplasm. Leucine Transaminase (EC 2.6.1.42, 2.6.1.6, 2.6.1.67), encoded by HMPREF9141_RS10385. Rhea 18324; KEGG R01090; MetaNetX MNXR96229.
- 4-methyl-2-oxopentanoate + Coenzyme A + Nicotinamide adenine dinucleotide ⇌ Carbon dioxide + Isovaleryl-CoA + Nicotinamide adenine dinucleotide - reduced in the cytoplasm. 2-oxoisovalerate dehydrogenase (acylating; 4-methyl-2-oxopentaoate) (EC 1.2.1.25), no gene assigned. MetaNetX MNXR3955.
- 2-Oxoglutarate + L-valine ⇌ 3-methyl-2-oxobutanoate + L-glutamate in the cytoplasm. Valine Transaminase (EC 2.6.1.42, 2.6.1.6), encoded by HMPREF9141_RS10385. KEGG R01214; MetaNetX MNXR96230.
- proton + (S)-methylmalonyl-CoA(5-) → Carbon dioxide + Propanoyl-CoA in the cytoplasm. Methylmalonyl Coenzyme A Decarboxylase (EC 4.1.1.9), encoded by HMPREF9141_RS00025. MetaNetX MNXR74464.

Subsystem: Valine, leucine, and isoleucine metabolism